Organism: Lactuca sativa
Source: MapMan bin assignment (PLAZA 5.0)

Subgroup 1 (9):
Lsat_1_v5_gn_0_34000, Lsat_1_v5_gn_1_88920, Lsat_1_v5_gn_2_129560, Lsat_1_v5_gn_5_150020, Lsat_1_v5_gn_5_28981, Lsat_1_v5_gn_5_41360, Lsat_1_v5_gn_8_118460, Lsat_1_v5_gn_8_500, Lsat_1_v5_gn_8_9241

Subgroup 2 (1):
Lsat_1_v5_gn_8_22900

Subgroup 3 (5):
Lsat_1_v5_gn_4_74340 Lsat_1_v5_gn_5_152080 Lsat_1_v5_gn_9_39560 Lsat_1_v5_gn_8_11381 Lsat_1_v5_gn_4_31040

Subgroup 4 (5):
Lsat_1_v5_gn_3_117501 Lsat_1_v5_gn_4_126120 Lsat_1_v5_gn_5_78640 Lsat_1_v5_gn_8_92421 Lsat_1_v5_gn_9_10540

Subgroup 5 (19):
Lsat_1_v5_gn_0_11801, Lsat_1_v5_gn_1_48520, Lsat_1_v5_gn_2_88500, Lsat_1_v5_gn_2_91441, Lsat_1_v5_gn_2_95681, Lsat_1_v5_gn_3_127220, Lsat_1_v5_gn_4_64081, Lsat_1_v5_gn_5_121181, Lsat_1_v5_gn_5_166280, Lsat_1_v5_gn_5_1921, Lsat_1_v5_gn_5_40001, Lsat_1_v5_gn_5_99040, Lsat_1_v5_gn_6_48420, Lsat_1_v5_gn_6_65280, Lsat_1_v5_gn_7_114220, Lsat_1_v5_gn_7_99560, Lsat_1_v5_gn_8_87840, Lsat_1_v5_gn_9_17980, Lsat_1_v5_gn_9_75820

MapMan bin: Protein modification > phosphorylation > AGC protein kinase superfamily
Identifier: 18.4.6
Parent bin: Protein modification > phosphorylation
Child terms with annotated genes: Protein modification > phosphorylation > AGC protein kinase superfamily > protein kinase (MAST) (9); Protein modification > phosphorylation > AGC protein kinase superfamily > protein kinase (PDK) (1); Protein modification > phosphorylation > AGC protein kinase superfamily > protein kinase (AGC-VI/PKA) (5); Protein modification > phosphorylation > AGC protein kinase superfamily > protein kinase (AGC-VII/NDR) (5); Protein modification > phosphorylation > AGC protein kinase superfamily > protein kinase (AGC-VIII) (19)
